LPS core biosynthesis in Humidesulfovibrio mexicanus

Class: Bacterial outer membrane biogenesis. Proteins placed by automatic annotation (unreviewed entries).

Member: lipid IVA 3-deoxy-D-manno-octulosonic acid transferase (EC 2.4.99.12). Genes: SAMN04488503_2528 (A0A239BF70)
  lipid IVA (E. coli) + CMP-3-deoxy-beta-D-manno-octulosonate = alpha-Kdo-(2->6)-lipid IVA (E. coli) + CMP + H(+) [RHEA:28066]
